Alanine, aspartate and glutamate metabolism - Desulfomarina profundi
KEGG pathway dbk00250
Organism: Desulfomarina profundi (Prokaryotes > Bacteria > Thermodesulfobacteriota > Desulfomarina)
Genes are placed on KEGG's reference pathway by orthology. The organism may not use every step.
Class: Metabolism > Amino acid metabolism

[Reactions]
  4-Aminobutanoate <=> Succinate semialdehyde. 4-Aminobutanoate + 2-Oxoglutarate <=> Succinate semialdehyde + L-Glutamate (R01648, EC 2.6.1.19). Catalysed by 4-aminobutyrate aminotransferase: argD_1 (DGMP_26850).
  L-Glutamate <=> Ammonia + 2-Oxoglutarate. L-Glutamate + NADP+ + H2O <=> 2-Oxoglutarate + Ammonia + NADPH + H+ (R00248, EC 1.4.1.13, 1.4.1.4). Catalysed by glutamate dehydrogenase (NADP+): gdhA (DGMP_22480); glutamate synthase (NADPH) large chain: DGMP_19270, DGMP_27680; glutamate synthase (NADPH) small chain: DGMP_04060, gltD (DGMP_27650), DGMP_32580.
  L-Glutamine + 2-Oxoglutarate => L-Glutamate. 2 L-Glutamate + NADP+ <=> L-Glutamine + 2-Oxoglutarate + NADPH + H+ (R00114, EC 1.4.1.13). Catalysed by glutamate synthase (NADPH) large chain: DGMP_19270, DGMP_27680; glutamate synthase (NADPH) small chain: DGMP_04060, gltD, DGMP_32580.
  L-Glutamate => L-Glutamine. ATP + L-Glutamate + Ammonia <=> ADP + Orthophosphate + L-Glutamine (R00253, EC 6.3.1.2). Catalysed by glutamine synthetase: DGMP_01530, DGMP_39300.
  L-Glutamine => Ammonia + L-Glutamate. L-Glutamine + H2O <=> L-Glutamate + Ammonia (R00256, EC 6.3.5.5). Catalysed by carbamoyl-phosphate synthase large subunit: carB (DGMP_25930); carbamoyl-phosphate synthase small subunit: carA (DGMP_25920).
  L-Glutamine => Carbamoyl phosphate. 2 ATP + L-Glutamine + HCO3- + H2O <=> 2 ADP + Orthophosphate + L-Glutamate + Carbamoyl phosphate (R00575, EC 6.3.5.5). Catalysed by carbamoyl-phosphate synthase large subunit: carB; carbamoyl-phosphate synthase small subunit: carA.
  L-Glutamine => D-Glucosamine 6-phosphate. L-Glutamine + D-Fructose 6-phosphate <=> L-Glutamate + D-Glucosamine 6-phosphate (R00768, EC 2.6.1.16). Catalysed by glutamine---fructose-6-phosphate transaminase (isomerizing): glmS (DGMP_12070).
  L-Glutamine => 5-Phosphoribosylamine. 5-Phosphoribosylamine + Diphosphate + L-Glutamate <=> L-Glutamine + 5-Phospho-alpha-D-ribose 1-diphosphate + H2O (R01072, EC 2.4.2.14). Catalysed by amidophosphoribosyltransferase: purF (DGMP_34970).
  (S)-1-Pyrroline-5-carboxylate <=> L-Glutamate. (S)-1-Pyrroline-5-carboxylate + NAD+ + 2 H2O <=> L-Glutamate + NADH + H+ (R00707, EC 1.2.1.88). Catalysed by 1-pyrroline-5-carboxylate dehydrogenase: DGMP_38810.
  (S)-1-Pyrroline-5-carboxylate <=> L-Glutamate. (S)-1-Pyrroline-5-carboxylate + NADP+ + 2 H2O <=> L-Glutamate + NADPH + H+ (R00708, EC 1.2.1.88). Catalysed by 1-pyrroline-5-carboxylate dehydrogenase: DGMP_38810.
  Pyruvate => L-Alanine. L-Alanine + NAD+ + H2O <=> Pyruvate + Ammonia + NADH + H+ (R00396, EC 1.4.1.1). Catalysed by alanine dehydrogenase: ald_1 (DGMP_26820), ald_2 (DGMP_28320).
  L-Aspartate <=> Oxaloacetate. L-Aspartate + 2-Oxoglutarate <=> Oxaloacetate + L-Glutamate (R00355, EC 2.6.1.1). Catalysed by aspartate aminotransferase: aspC (DGMP_33210); aspartate aminotransferase: DGMP_12340, DGMP_37530.
  L-Aspartate => Oxaloacetate. L-Aspartate + H2O + Oxygen <=> Oxaloacetate + Ammonia + Hydrogen peroxide (R00357, EC 1.4.3.16). Catalysed by L-aspartate oxidase: nadB (DGMP_34270).
  L-Asparagine => L-Aspartate. L-Asparagine + H2O <=> L-Aspartate + Ammonia (R00485, EC 3.5.1.1). Catalysed by L-asparaginase: aspG (DGMP_19710).
  L-Aspartate <=> D-Aspartate (R00491, EC 5.1.1.13). Catalysed by aspartate racemase: DGMP_20720.
  L-Aspartate <=> L-Asparagine. ATP + L-Aspartate + L-Glutamine + H2O <=> AMP + Diphosphate + L-Asparagine + L-Glutamate (R00578, EC 6.3.5.4). Catalysed by asparagine synthase (glutamine-hydrolysing): DGMP_03460, asnB1 (DGMP_13480), asnB_1 (DGMP_25550), asnB_2 (DGMP_25590).
  L-Aspartate => N6-(1,2-Dicarboxyethyl)-AMP. GTP + IMP + L-Aspartate <=> GDP + Orthophosphate + N6-(1,2-Dicarboxyethyl)-AMP (R01135, EC 6.3.4.4). Catalysed by adenylosuccinate synthase: purA (DGMP_16750).
  N6-(1,2-Dicarboxyethyl)-AMP => Fumarate. N6-(1,2-Dicarboxyethyl)-AMP <=> Fumarate + AMP (R01083, EC 4.3.2.2). Catalysed by adenylosuccinate lyase: DGMP_14810.
  L-Aspartate => N-Carbamoyl-L-aspartate. Carbamoyl phosphate + L-Aspartate <=> Orthophosphate + N-Carbamoyl-L-aspartate (R01397, EC 2.1.3.2). Catalysed by aspartate carbamoyltransferase catalytic subunit: pyrB (DGMP_29760).
  L-Aspartate => N-(L-Arginino)succinate. ATP + L-Citrulline + L-Aspartate <=> AMP + Diphosphate + N-(L-Arginino)succinate (R01954, EC 6.3.4.5). Catalysed by argininosuccinate synthase: argG (DGMP_35740).
  N-(L-Arginino)succinate => Fumarate. N-(L-Arginino)succinate <=> Fumarate + L-Arginine (R01086, EC 4.3.2.1). Catalysed by argininosuccinate lyase: argH (DGMP_35750).

[Compounds on the reference map, across all species]
Ammonia; Pyruvate; L-Glutamate; 2-Oxoglutarate; Oxaloacetate; L-Alanine; Succinate; L-Aspartate; L-Glutamine; Fumarate; L-Asparagine; Citrate; Carbamoyl phosphate; Succinate semialdehyde; 4-Aminobutanoate; D-Glucosamine 6-phosphate; D-Aspartate; N-Carbamoyl-L-aspartate; 2-Oxoglutaramate; N-Acetyl-L-aspartate; 2-Oxosuccinamate; 5-Phosphoribosylamine; N-(L-Arginino)succinate; N6-(1,2-Dicarboxyethyl)-AMP; (S)-1-Pyrroline-5-carboxylate; N-Acetylaspartylglutamate; beta-Citryl-L-glutamate; N-Acetylaspartylglutamylglutamate

[Related pathways]
  Glycolysis / Gluconeogenesis; Citrate cycle (TCA cycle); Arginine biosynthesis; Purine metabolism; Pyrimidine metabolism; Glycine, serine and threonine metabolism; Monobactam biosynthesis; Lysine biosynthesis; Arginine and proline metabolism; Histidine metabolism; beta-Alanine metabolism; Cyanoamino acid metabolism; D-Amino acid metabolism; Glutathione metabolism; Amino sugar and nucleotide sugar metabolism; Pyruvate metabolism; Glyoxylate and dicarboxylate metabolism; Butanoate metabolism; C5-Branched dibasic acid metabolism; Nicotinate and nicotinamide metabolism; Pantothenate and CoA biosynthesis; Porphyrin metabolism; Nitrogen metabolism
